Glutathione metabolism - Streptomyces finlayi
KEGG pathway sfiy00480
Organism: Streptomyces finlayi (Prokaryotes > Bacteria > Actinomycetota > Streptomyces)
Genes are placed on KEGG's reference pathway by orthology. The organism may not use every step.
Class: Metabolism > Metabolism of other amino acids

Reactions
L-Glutamate => gamma-L-Glutamyl-L-cysteine. ATP + L-Glutamate + L-Cysteine <=> ADP + Orthophosphate + gamma-L-Glutamyl-L-cysteine (R00894, EC 6.3.2.2). Catalysed by glutamate---cysteine ligase: egtA (F0344_02020).
5-Oxoproline => L-Glutamate. ATP + 5-Oxoproline + 2 H2O <=> ADP + Orthophosphate + L-Glutamate (R00251, EC 3.5.2.9). Catalysed by 5-oxoprolinase (ATP-hydrolysing): F0344_31425.
Glutathione => Glutathione disulfide. Hydrogen peroxide + 2 Glutathione <=> Glutathione disulfide + 2 H2O (R00274, EC 1.11.1.9). Catalysed by glutathione peroxidase: F0344_32180.
Glutathione => Cys-Gly + L-Glutamate. Glutathione + H2O <=> Cys-Gly + L-Glutamate (R00494, EC 3.4.19.13). Catalysed by gamma-glutamyltranspeptidase / glutathione hydrolase: ggt (F0344_04120).
Cys-Gly => Glycine + L-Cysteine. Cys-Gly + H2O <=> L-Cysteine + Glycine (R00899, EC 3.4.11.1, 3.4.11.2). Catalysed by leucyl aminopeptidase: F0344_27515; aminopeptidase N: pepN (F0344_24735), pepN (F0344_24775), pepN (F0344_28385).
Glutathione + L-Amino acid => (5-L-Glutamyl)-L-amino acid + Cys-Gly. Glutathione + L-Amino acid <=> Cys-Gly + (5-L-Glutamyl)-L-amino acid (R01262, EC 2.3.2.2). Catalysed by gamma-glutamyltranspeptidase / glutathione hydrolase: ggt.
R-S-Glutathione => R-S-Cysteinylglycine + L-Glutamate. R-S-Glutathione + H2O <=> R-S-Cysteinylglycine + L-Glutamate (R03916, EC 2.3.2.2). Catalysed by gamma-glutamyltranspeptidase / glutathione hydrolase: ggt.
R-S-Cysteinylglycine => S-Substituted L-cysteine + Glycine. R-S-Cysteinylglycine + H2O <=> S-Substituted L-cysteine + Glycine (R04951, EC 3.4.11.1, 3.4.11.2). Catalysed by leucyl aminopeptidase: F0344_27515; aminopeptidase N: pepN.
NADP+ => NADPH. Isocitrate + NADP+ <=> 2-Oxoglutarate + CO2 + NADPH + H+ (R00267, EC 1.1.1.42). Catalysed by isocitrate dehydrogenase: F0344_04025.
NADP+ => NADPH. 6-Phospho-D-gluconate + NADP+ <=> D-Ribulose 5-phosphate + CO2 + NADPH + H+ (R01528, EC 1.1.1.44). Catalysed by 6-phosphogluconate dehydrogenase: gndA (F0344_02285), gnd (F0344_17815).
NADP+ => NADPH. beta-D-Glucose 6-phosphate + NADP+ <=> D-Glucono-1,5-lactone 6-phosphate + NADPH + H+ (R02736, EC 1.1.1.363, 1.1.1.49). Catalysed by glucose-6-phosphate 1-dehydrogenase: F0344_28735.
Putrescine => Spermidine. S-Adenosylmethioninamine + Putrescine <=> 5'-Methylthioadenosine + Spermidine (R01920, EC 2.5.1.16). Catalysed by spermidine synthase: F0344_18905.
Cadaverine => Aminopropylcadaverine. S-Adenosylmethioninamine + Cadaverine <=> 5'-Methylthioadenosine + Aminopropylcadaverine (R08359, EC 2.5.1.16). Catalysed by spermidine synthase: F0344_18905.
